2093856.3 (emmamglass/ProbioticsAndWomensHealth): Chlorocyclohexane and chlorobenzene degradation
Organism: Butyricimonas faecalis
6 reactions and 6 genes.
The model file names no subsystems; reactions are grouped by the subsystem or pathway that their identifiers have in BiGG, VMH, KEGG or MetaCyc, so a group may be only a fragment of its pathway.
The model names genes by KEGG entries, such as thc:TCCBUS3UF1_17280. These are probably homologs, not this organism's own genes.

reaction | equation | compartment | EC | gene rule | PMID
rxn38509_c: 4-carboxymethylenebut-2-en-4-olide lactonohydrolase | trans-4-Carboxymethylenebut-2-en-4-olide + H2O <=> Maleylacetate + H+ | cytosol | 3.1.1.45 | thc:TCCBUS3UF1_17280 or lgl:AO203_08880 or pbf:CFX0092_A0902 or mem:Memar_0914 or tra:Trad_0582 | -
rxn38059_c: 4-Carboxymethylenebut-2-en-4-olide lactonohydrolase | 4-Carboxymethylenebut-2-en-4-olide + H2O <=> H+ + Maleylacetate | cytosol | 3.1.1.45 | thc:TCCBUS3UF1_17280 or lgl:AO203_08880 or pbf:CFX0092_A0902 or mem:Memar_0914 or tra:Trad_0582 | -
rxn04650_c: 4-carboxymethylenebut-2-en-4-olide lactonohydrolase | 2,5-Dichloro-carboxymethylenebut-2-en-4-olide + H2O => 2,5-Dichloro-4-oxohex-2-enedioate + H+ | cytosol | 3.1.1.45 | thc:TCCBUS3UF1_17280 or lgl:AO203_08880 or pbf:CFX0092_A0902 or mem:Memar_0914 or tra:Trad_0582 | -
rxn15998_c: 2,3,5-trichlorodienelactone lactonohydrolase | 2,3,5-Trichlorodienelactone + H2O => 2,3,5-Trichloromaleylacetate + H+ | cytosol | 3.1.1.45 | thc:TCCBUS3UF1_17280 or lgl:AO203_08880 or pbf:CFX0092_A0902 or mem:Memar_0914 or tra:Trad_0582 | -
rxn03800_c: Protoanemonin lactonohydrolase | Protoanemonin + H2O <=> cis-Acetylacrylate + H+ | cytosol | 3.1.1.45 | thc:TCCBUS3UF1_17280 or lgl:AO203_08880 or pbf:CFX0092_A0902 or mem:Memar_0914 or tra:Trad_0582 | -
rxn03706_c: rxn03706 | 4-Chlorocatechol + O2 => 5-Chloro-2-hydroxymuconic semialdehyde + H+ | cytosol | 1.13.11.2 | sdj:NCTC13534_00262 | -

Genes: thc:TCCBUS3UF1_17280, lgl:AO203_08880, pbf:CFX0092_A0902, mem:Memar_0914, tra:Trad_0582, sdj:NCTC13534_00262